N(7)-methylguanine-tRNA biosynthesis in Qipengyuania flava

Class: tRNA modification. Proteins placed by automatic annotation (unreviewed entries).

Member: tRNA (guanine(46)-N(7))-methyltransferase (EC 2.1.1.33). Genes: trmB (EKJ_01550, A0A3T1CEE0)
  guanosine(46) in tRNA + S-adenosyl-L-methionine = N(7)-methylguanosine(46) in tRNA + S-adenosyl-L-homocysteine [RHEA:42708]
